Purine biosynthesis in Methylobacterium nodulans ORS 2060

Genome GCF_000022085.1 (Alphaproteobacteria); 16 of 20 orthologous groups present.

- PurF, Glutamine phosphoribosylpyrophosphate amidotransferase (COG0034; EC 2.4.2.14): MNOD_RS21810 (WP_015931132.1, 500 aa)
  5-phospho-beta-D-ribosylamine + L-glutamate + diphosphate = 5-phospho-alpha-D-ribose 1-diphosphate + L-glutamine + H2O
- PurD, Phosphoribosylamine-glycine ligase (COG0151; EC 6.3.4.13): MNOD_RS31135 (WP_015932937.1, 423 aa)
  5-phospho-beta-D-ribosylamine + glycine + ATP = N(1)-(5-phospho-beta-D-ribosyl)glycinamide + ADP + phosphate + H(+)
- PurN, Folate-dependent phosphoribosylglycinamide formyltransferase (COG0299; EC 2.1.2.2): MNOD_RS26255 (WP_015931996.1, 220 aa)
  N(1)-(5-phospho-beta-D-ribosyl)glycinamide + (6R)-10-formyltetrahydrofolate = N(2)-formyl-N(1)-(5-phospho-beta-D-ribosyl)glycinamide + (6S)-5,6,7,8-tetrahydrofolate + H(+)
- PurL1, Phosphoribosylformylglycinamidine (FGAM) synthase, synthetase domain (COG0046; EC 6.3.5.3): MNOD_RS00040 (WP_012634298.1, 737 aa)
  N(2)-formyl-N(1)-(5-phospho-beta-D-ribosyl)glycinamide + L-glutamine + ATP + H2O = 2-formamido-N(1)-(5-O-phospho-beta-D-ribosyl)acetamidine + L-glutamate + ADP + phosphate + H(+)
- PurL2, Phosphoribosylformylglycinamidine (FGAM) synthase, glutamine amidotransferase domain (COG0047; EC 6.3.5.3): MNOD_RS08055 (WP_015928357.1, 228 aa)
  N(2)-formyl-N(1)-(5-phospho-beta-D-ribosyl)glycinamide + L-glutamine + ATP + H2O = 2-formamido-N(1)-(5-O-phospho-beta-D-ribosyl)acetamidine + L-glutamate + ADP + phosphate + H(+)
- PurS, Phosphoribosylformylglycinamidine (FGAM) synthase, PurS subunit (COG1828; EC 6.3.5.3): MNOD_RS08050 (WP_015928356.1, 80 aa)
  N(2)-formyl-N(1)-(5-phospho-beta-D-ribosyl)glycinamide + L-glutamine + ATP + H2O = 2-formamido-N(1)-(5-O-phospho-beta-D-ribosyl)acetamidine + L-glutamate + ADP + phosphate + H(+)
- PurM, Phosphoribosylaminoimidazole (AIR) synthetase (COG0150; EC 6.3.3.1): MNOD_RS26250 (WP_015931995.1, 355 aa)
  2-formamido-N(1)-(5-O-phospho-beta-D-ribosyl)acetamidine + ATP = 5-amino-1-(5-phospho-beta-D-ribosyl)imidazole + ADP + phosphate + H(+)
- PurK, Phosphoribosylaminoimidazole carboxylase (NCAIR synthetase) (COG0026; EC 6.3.4.18): MNOD_RS09985 (WP_015928748.1, 368 aa)
  5-amino-1-(5-phospho-beta-D-ribosyl)imidazole + hydrogencarbonate + ATP = 5-carboxyamino-1-(5-phospho-D-ribosyl)imidazole + ADP + phosphate + 2 H(+)
- PurE, Phosphoribosylcarboxyaminoimidazole (NCAIR) mutase (COG0041; EC 5.4.99.18): MNOD_RS09990 (WP_015928749.1, 165 aa)
  5-carboxyamino-1-(5-phospho-D-ribosyl)imidazole + H(+) = 5-amino-1-(5-phospho-D-ribosyl)imidazole-4-carboxylate
- PurC, Phosphoribosylaminoimidazole-succinocarboxamide (SAICAR) synthase (COG0152; EC 6.3.2.6): MNOD_RS08890 (WP_015928524.1, 264 aa), MNOD_RS17480 (WP_015930264.1, 323 aa)
  5-amino-1-(5-phospho-D-ribosyl)imidazole-4-carboxylate + L-aspartate + ATP = (2S)-2-[5-amino-1-(5-phospho-beta-D-ribosyl)imidazole-4-carboxamido]succinate + ADP + phosphate + 2 H(+)
- PurB, Adenylosuccinate lyase (COG0015; EC 4.3.2.2): MNOD_RS03675 (WP_198157619.1, 453 aa), MNOD_RS10025 (WP_015928756.1, 451 aa), MNOD_RS35855 (WP_015933867.1, 435 aa)
  (1) N(6)-(1,2-dicarboxyethyl)-AMP = fumarate + AMP. (2) (2S)-2-[5-amino-1-(5-phospho-beta-D-ribosyl)imidazole-4-carboxamido]succinate = 5-amino-1-(5-phospho-beta-D-ribosyl)imidazole-4-carboxamide + fumarate
- PurH, Phosphoribosylaminoimidazolecarboxamide formyltransferase (AICAR transformylase) (COG0138; EC 2.1.2.3): MNOD_RS24680 (WP_015931683.1, 534 aa)
  (6R)-10-formyltetrahydrofolate + 5-amino-1-(5-phospho-beta-D-ribosyl)imidazole-4-carboxamide = 5-formamido-1-(5-phospho-D-ribosyl)imidazole-4-carboxamide + (6S)-5,6,7,8-tetrahydrofolate
- PurA, Adenylosuccinate synthase (COG0104; EC 6.3.4.4): MNOD_RS35875 (WP_015933871.1, 430 aa)
  IMP + L-aspartate + GTP = N(6)-(1,2-dicarboxyethyl)-AMP + GDP + phosphate + 2 H(+)
- GuaB, IMP dehydrogenase/GMP reductase (COG0516; EC 1.1.1.205): MNOD_RS06230 (WP_015927986.1, 497 aa)
  IMP + NAD(+) + H2O = XMP + NADH + H(+)
- GuaA1, GMP synthase, glutamine amidotransferase domain (COG0518; EC 6.3.5.2): MNOD_RS03220 (WP_015927401.1, 244 aa), MNOD_RS06250 (WP_015927991.1, 518 aa)
  XMP + L-glutamine + ATP + H2O = GMP + L-glutamate + AMP + diphosphate + 2 H(+)
- GuaA2, GMP synthase, PP-ATPase domain/subunit (COG0519; EC 6.3.5.2): MNOD_RS06250 (WP_015927991.1, 518 aa)
  XMP + L-glutamine + ATP + H2O = GMP + L-glutamate + AMP + diphosphate + 2 H(+)
Not found in this genome: PurT (COG0027), PurU (COG0788), PurP (COG1759), PurO (COG3363)
